L-arginine biosynthesis in Ophiocordyceps camponoti-rufipedis

Class: Amino-acid biosynthesis. Proteins placed by automatic annotation (unreviewed entries).

Sub-pathway: L-arginine from L-ornithine and carbamoyl phosphate
Step 3 of 3: argininosuccinate lyase (EC 4.3.2.1). Genes: CDD80_4782 (A0A2C5YMX6)
  2-(N(omega)-L-arginino)succinate = fumarate + L-arginine [RHEA:24020]

Sub-pathway: N(2)-acetyl-L-ornithine from L-glutamate
Step 1 of 4: amino-acid N-acetyltransferase (EC 2.3.1.1). Genes: CDD80_1506 (A0A2C5Z9W6)
  L-glutamate + acetyl-CoA = N-acetyl-L-glutamate + CoA + H(+) [RHEA:24292]
Step 1 of 4: amino-acid N-acetyltransferase (EC 2.3.1.1); glutamate N-acetyltransferase (EC 2.3.1.35). Genes: CDD80_922 (A0A2C5YG96)
  L-glutamate + acetyl-CoA = N-acetyl-L-glutamate + CoA + H(+) [RHEA:24292]
  N(2)-acetyl-L-ornithine + L-glutamate = N-acetyl-L-glutamate + L-ornithine [RHEA:15349]
Step 2 of 4: acetylglutamate kinase (EC 2.7.2.8). Genes: CDD80_304 (A0A2C5YI10)
  N-acetyl-L-glutamate + ATP = N-acetyl-L-glutamyl 5-phosphate + ADP [RHEA:14629]

Not placed at a step:
Other members. Genes: CDD80_7049 (A0A2C5YN57), CDD80_4228 (A0A2C5ZIC5)
